EMBL GEMs Pseudopelagicola gijangensis DSM 100564: Transport, extracellular
Organism: Pseudopelagicola gijangensis DSM 100564
23 reactions and 13 genes.
The model file names no subsystems; reactions are grouped by the subsystem or pathway that their identifiers have in BiGG, VMH, KEGG or MetaCyc, so a group may be only a fragment of its pathway.

- 4-Aminobutanoate [extracellular space] + H+ [extracellular space] ⇌ 4-Aminobutanoate [cytosol] + H+ [cytosol]. 4 aminobutyrate reversible transport in via proton symport, no gene assigned.
- Acetoacetate [extracellular space] + H+ [extracellular space] ⇌ Acetoacetate [cytosol] + H+ [cytosol]. Acetoacetate transport via proton symport, no gene assigned.
- Acetaldehyde [extracellular space] ⇌ Acetaldehyde [cytosol]. Acetaldehyde reversible transport, spontaneous (no gene).
- L-Alanine [extracellular space] + Sodium [extracellular space] → L-Alanine [cytosol] + Sodium [cytosol]. Alanine-Sodium symporter, encoded by WP_073248484.1.
- L-Arginine [extracellular space] ⇌ L-Arginine [cytosol]. ARGtiDF, encoded by WP_073252627.1.
- Benzoate [extracellular space] ⇌ Benzoate [cytosol]. Benzoate transport (diffusion), spontaneous (no gene).
- Choline [extracellular space] + H+ [extracellular space] ⇌ Choline [cytosol] + H+ [cytosol]. Choline transport via proton symport, no gene assigned.
- CO2 [extracellular space] ⇌ CO2 [cytosol]. CO2 transporter via diffusion, spontaneous (no gene).
- Ethanolamine [extracellular space] ⇌ Ethanolamine [cytosol]. Ethanolamine transport via diffusion  extracellular, no gene assigned.
- H2O [extracellular space] ⇌ H2O [cytosol]. H2O transport via diffusion, spontaneous (no gene).
- Hydrogen sulfide [extracellular space] ⇌ Hydrogen sulfide [cytosol]. H2St, spontaneous (no gene).
- H+ [extracellular space] + L-Idonate [extracellular space] ⇌ H+ [cytosol] + L-Idonate [cytosol]. L-idonate transport via proton symport, reversible (EC 3.6.3), no gene assigned.
- H+ [extracellular space] + Potassium [extracellular space] → H+ [cytosol] + Potassium [cytosol]. Potassium reversible transport  via proton symport, encoded by WP_073249263.1 or WP_073251790.1.
- L-Lysine [extracellular space] ⇌ L-Lysine [cytosol]. LYStiDF, encoded by WP_073252627.1.
- Sodium [cytosol] + H+ [extracellular space] → H+ [cytosol] + Sodium [extracellular space]. Sodium proton antiporter  HNA is 11, encoded by WP_073254241.1 or WP_073254247.1 or WP_073254250.1 or WP_073254253.1 or WP_073254463.1.
- Ammonium [extracellular space] ⇌ Ammonium [cytosol]. Ammonia reversible transport, encoded by WP_073248641.1 (can also be spontaneous).
- NMN [extracellular space] → NMN [cytosol]. NMN permease, no gene assigned.
- O2 [extracellular space] ⇌ O2 [cytosol]. O2 transport  diffusion, spontaneous (no gene).
- Ornithine [extracellular space] ⇌ Ornithine [cytosol]. Ornithine transport via diffusion, encoded by WP_073252627.1.
- H+ [extracellular space] + Phosphate [extracellular space] ⇌ H+ [cytosol] + Phosphate [cytosol]. Phosphate reversible transport via symport, encoded by WP_073252681.1.
- Pyridoxine [extracellular space] ⇌ Pyridoxine [cytosol]. Pyridoxine transport via diffusion, no gene assigned.
- 2 Sodium [extracellular space] + Sulfate [extracellular space] → 2 Sodium [cytosol] + Sulfate [cytosol]. SO4t4 2, encoded by WP_083599404.1.
- Spermidine [cytosol] + H+ [extracellular space] → H+ [cytosol] + Spermidine [extracellular space]. Spermidine transport out via proton antiport, encoded by WP_073251596.1.